Pathway: Sulfur metabolism - Streptomyces moderatus
KEGG pathway smod00920
Organism: Streptomyces moderatus (Prokaryotes > Bacteria > Actinomycetota > Streptomyces)
Genes are placed on KEGG's reference pathway by orthology. The organism may not use every step.
Only part of this genome's gene assignments is listed here.
Class: Metabolism > Energy metabolism

Sulfur is an essential element for life and the metabolism of organic sulfur compounds plays an important role in the global sulfur cycle. Sulfur occurs in various oxidation states ranging from +6 in sulfate to -2 in sulfide (H2S). Sulfate reduction can occur in both an energy consuming assimilatory pathway and an energy producing dissimilatory pathway. The assimilatory pathway, which is found in a wide range of organisms, produces reduced sulfur compounds for the biosynthesis of S-containing amino acids and does not lead to direct excretion of sulfide. In the dissimilatory pathway, which is restricted to obligatory anaerobic bacterial and archaeal lineages, sulfate (or sulfur) is the terminal electron acceptor of the respiratory chain producing large quantities of inorganic sulfide. Both pathways start from the activation of sulfate by reaction with ATP to form adenylyl sulfate (APS). In the assimilatory pathway APS is converted to 3'-phosphoadenylyl sulfate (PAPS) and then reduced to sulfite, and sulfite is further reduced to sulfide by the assimilatory sulfite reductase. In the dissimilatory pathway APS is directly reduced to sulfite, and sulfite is further reduced to sulfide by the dissimilatory sulfite reductase. The capacity for oxidation of sulfur is quite widespread among bacteria and archaea, comprising phototrophs and chemolithoautotrophs. The SOX (sulfur-oxidation) system is a well-known sulfur oxidation pathway and is found in both photosynthetic and non-photosynthetic sulfur-oxidizing bacteria. Green sulfur bacteria and purple sulfur bacteria carry out anoxygenic photosynthesis with reduced sulfur compounds such as sulfide and elemental sulfur, as well as thiosulfate (in some species with the SOX system), as the electron donor for photoautotrophic growth. In some chemolithoautotrophic sulfur oxidizers (such as Thiobacillus denitrificans), it has been suggested that dissimilatory sulfur reduction enzymes operate in the reverse direction, forming a sulfur oxidation pathway from sulfite to APS and then to sulfate.

## Assimilatory sulfate reduction, sulfate => H2S (module M00176, complete in this genome)
1. Sulfate <=> Adenylyl sulfate. ATP + Sulfate <=> Diphosphate + Adenylyl sulfate (R00529, EC 2.7.7.4). Catalysed by sulfate adenylyltransferase subunit 2: cysD (POD33_23250), cysD (POD33_24300).
2. Adenylyl sulfate => 3'-Phosphoadenylyl sulfate. ATP + Adenylyl sulfate <=> ADP + 3'-Phosphoadenylyl sulfate (R00509, EC 2.7.1.25). Catalysed by adenylylsulfate kinase: cysC (POD33_23255), cysC (POD33_24305).
3. 3'-Phosphoadenylyl sulfate => Sulfite. Reaction R02021.
4. Sulfite <=> Hydrogen sulfide. Reaction R00858 or R00859.

## Modules complete in this genome
- Assimilatory sulfate reduction, sulfate => H2S (M00176)
